# Selenocompound metabolism - Laceyella sacchari
KEGG pathway lfb00450
Organism: Laceyella sacchari (Prokaryotes > Bacteria > Bacilli > Laceyella)
Genes are placed on KEGG's reference pathway by orthology. The organism may not use every step.
Class: Metabolism > Metabolism of other amino acids

## Reactions
  L-Selenocysteine => L-Alanine + Hydrogen selenide. L-Selenocysteine + Reduced acceptor <=> Hydrogen selenide + L-Alanine + Acceptor (R03599, EC 4.4.1.16). Catalysed by cysteine desulfurase / selenocysteine lyase: C1X05_02545.
  Selenate => Adenylyl selenate. ATP + Selenate <=> Diphosphate + Adenylyl selenate (R04929, EC 2.7.7.4). Catalysed by sulfate adenylyltransferase: sat (C1X05_13315).
  L-Selenocysteine => L-Selenocystathionine. O-Phosphorylhomoserine + L-Selenocysteine <=> L-Selenocystathionine + Orthophosphate (R04944, EC 2.5.1.48). Catalysed by cystathionine gamma-synthase: C1X05_12225.
  L-Selenocystathionine => Selenohomocysteine. L-Selenocystathionine + H2O <=> Selenohomocysteine + Ammonia + Pyruvate (R04941, EC 4.4.1.13). Catalysed by cysteine-S-conjugate beta-lyase: C1X05_12220.
  Selenohomocysteine => L-Selenomethionine. Selenohomocysteine + 5-Methyltetrahydropteroyltri-L-glutamate <=> L-Selenomethionine + Tetrahydropteroyltri-L-glutamate (R09365, EC 2.1.1.13). Catalysed by 5-methyltetrahydrofolate--homocysteine methyltransferase: metH (C1X05_14350); methionine synthase / methylenetetrahydrofolate reductase (NADH): C1X05_14345.
  L-Selenomethionine => Methaneselenol. L-Selenomethionine + H2O <=> Methaneselenol + Ammonia + 2-Oxobutanoate (R04770, EC 4.4.1.11). Catalysed by methionine-gamma-lyase: megL (C1X05_09075).
  L-Selenomethionine => Selenomethionyl-tRNA(Met). ATP + L-Selenomethionine + tRNA(Met) <=> AMP + Diphosphate + Selenomethionyl-tRNA(Met) (R04773, EC 6.1.1.10). Catalysed by methionyl-tRNA synthetase: C1X05_14735, C1X05_00735.
  L-Selenocysteine => L-Selenocystathionine. O-Succinyl-L-homoserine + L-Selenocysteine <=> L-Selenocystathionine + Succinate (R04946, EC 2.5.1.48). Catalysed by cystathionine gamma-synthase: C1X05_12225.
  Selenite => Hydrogen selenide. Hydrogen selenide + 3 NADP+ + 3 H2O <=> Selenite + 3 NADPH + 5 H+ (R03596, EC 1.8.1.9). Catalysed by thioredoxin reductase (NADPH): trxB (C1X05_08235).
  Methylselenic acid => Methaneselenol. 2 NADPH + 2 H+ + Methylselenic acid <=> 2 NADP+ + 2 H2O + Methaneselenol (R09372, EC 1.8.1.9). Catalysed by thioredoxin reductase (NADPH): trxB.
